One subsystem of EMBL GEMs Microbacterium yannicii PS01, a genome-scale metabolic model of Microbacterium yannicii PS01: 4 reactions and 7 genes.
The model file names no subsystems; reactions are grouped by the subsystem or pathway that their identifiers have in BiGG, VMH, KEGG or MetaCyc, so a group may be only a fragment of its pathway.

1. Glycerol-3-phosphate dehydrogenase (FAD), EC 1.1.99.5
   FAD + Glycerol 3-phosphate => Dihydroxyacetone phosphate + FADH2  (cytosol)
   Genes: WP_019179422.1

2. Gamma-hydroxybutyrate dehydrogenase (NADPH), EC 1.1.1.-, 1.1.1.
   H+ + NADPH + Succinic semialdehyde <=> Gamma-hydroxybutyrate + NADP+  (cytosol)
   Genes: WP_019179541.1

3. Inositol 2-dehydrogenase, EC 1.1.1.18
   Myo-Inositol + NAD+ => H+ + NADH + 2-Inosose  (cytosol)
   Genes: WP_019180080.1 or WP_019180162.1 or WP_019181091.1

4. 3-oxoacid CoA-transferase (Succinyl-CoA: acetoacetate), EC 2.8.3.5
   Acetoacetate + Succinyl-CoA => Acetoacetyl-CoA + Succinate  (cytosol)
   Genes: WP_019179900.1 and WP_040569106.1

Subsystem: Central Metabolism